Glycine biosynthesis in Kribbella flavida DSM 17836

Class: Amino-acid biosynthesis. Proteins placed by automatic annotation (unreviewed entries).

Sub-pathway: glycine from L-serine
Step 1 of 1: glycine hydroxymethyltransferase (EC 2.1.2.1). Genes: glyA (Kfla_3330, D2PKS4)
  (6R)-5,10-methylene-5,6,7,8-tetrahydrofolate + glycine + H2O = (6S)-5,6,7,8-tetrahydrofolate + L-serine [RHEA:15481]
